Nicotinate and nicotinamide metabolism in Pseudovibrio sp. (strain FO-BEG1)
Subsystem of Path2Models BMID000000140800, a genome-scale metabolic model of Pseudovibrio sp. (strain FO-BEG1). It holds 20 reactions and 17 genes.
The model assigns no subsystems; reactions are grouped by the KEGG pathway of their KEGG reaction, so a group may be only a fragment of its pathway. Arrows are two-way because the pipeline did not curate directions.

- fumarate(2-) <=> maleate(2-) in the intracellular. Maleate cis-trans-isomerase (EC 5.2.1.1), encoded by PSE_1837.
- H(+) + H(+) + Iminoaspartate + NADPH <=> L-aspartate(1-) + NADP(+) in the intracellular. L-aspartate:NADP+ oxidoreductase (deaminating) (EC 1.4.1.21), encoded by PSE_1841 or PSE_1622.
- H(+) + H(+) + NADH(2-) + Iminoaspartate <=> L-aspartate(1-) + NAD(+) in the intracellular. L-aspartate:NAD+ oxidoreductase (deaminating) (EC 1.4.1.21), encoded by PSE_1841 or PSE_1622.
- H(+) + hydrogen peroxide + Iminoaspartate <=> dioxygen + L-aspartate(1-) in the intracellular. L-aspartate:oxygen oxidoreductase (EC 1.4.3.16), encoded by PSE_1622 or PSE_1841.
- H(+) + diphosphate(3-) + AMP + NAD(+) <=> NH4(+) + ATP + deamido-NAD(2-) in the intracellular. deamido-NAD+:ammonia ligase (AMP-forming) (EC 6.3.1.5, 6.3.5.1), encoded by PSE_2654.
- H2O + deamido-NAD(2-) <=> 2 H(+) + AMP + nicotinate beta-D-ribonucleotide in the intracellular. Deamino-NAD+ nucleotidohydrolase (EC 3.6.1.22, 3.6.1.9), encoded by PSE_0597.
- 2 H(+) + 5-phosphoribosyl diphosphate + quinolinate(2-) <=> diphosphate(3-) + CO(2) + nicotinate beta-D-ribonucleotide in the intracellular. Nicotinate-nucleotide:pyrophosphate phosphoribosyltransferase (carboxylating) (EC 2.4.2.19), encoded by PSE_1621.
- nicotinate beta-D-ribonucleotide + H2O <=> beta-D-ribosylnicotinate + phosphate in the intracellular. Nicotinate D-ribonucleotide phosphohydrolase (EC 3.1.3.5), encoded by PSE_1783 or PSE_3236.
- H(+) + nicotinate + alpha-D-ribose 1-phosphate(2-) <=> beta-D-ribosylnicotinate + phosphate in the intracellular. Nicotinate D-ribonucleoside:orthophosphate ribosyltransferase (EC 2.4.2.1), encoded by PSE_0787 or PSE_1041.
- H(+) + nicotinate beta-D-ribonucleotide + ATP <=> diphosphate(3-) + deamido-NAD(2-) in the intracellular. ATP:nicotinamide-nucleotide adenylyltransferase (EC 2.7.7.1, 2.7.7.18), encoded by PSE_0714.
- H2O + ATP + deamido-NAD(2-) + L-glutamine zwitterion <=> H(+) + diphosphate(3-) + AMP + NAD(+) + L-glutamate in the intracellular. Deamido-NAD+:L-glutamine amido-ligase (AMP-forming) (EC 6.3.1.5, 6.3.5.1), encoded by PSE_2654.
- H2O + NAD(+) <=> 2 H(+) + AMP + beta-nicotinamide D-ribonucleotide in the intracellular. NAD+ phosphohydrolase (EC 3.6.1.22, 3.6.1.9, 6.5.1.2), encoded by PSE_0597.
- H(+) + ATP + beta-nicotinamide D-ribonucleotide <=> diphosphate(3-) + NAD(+) in the intracellular. ATP:nicotinamide-nucleotide adenylyltransferase (EC 2.7.7.1, 2.7.7.18), encoded by PSE_0714.
- H(+) + NADP(+) + ADP <=> ATP + NAD(+) in the intracellular. ATP:NAD+ 2'-phosphotransferase (EC 2.7.1.23), encoded by PSE_3956 or PSE_p0312 or PSE_p0313.
- NADPH + NAD(+) <=> NADH(2-) + NADP(+) in the intracellular. NADPH:NAD+ oxidoreductase (EC 1.6.1.1, 1.6.1.2), encoded by PSE_p0312 or PSE_p0313 or PSE_3956.
- H(+) + nicotinate + 5-phosphoribosyl diphosphate <=> diphosphate(3-) + nicotinate beta-D-ribonucleotide in the intracellular. Nicotinate D-ribonucleotide:diphosphate phosphoribosyltransferase (EC 2.4.2.11), encoded by PSE_1376.
- H2O + beta-nicotinamide D-ribonucleotide <=> beta-nicotinamide D-riboside + phosphate in the intracellular. Nicotinamide ribonucleotide phosphohydrolase (EC 3.1.3.5), encoded by PSE_1783 or PSE_3236.
- H(+) + nicotinamide + alpha-D-ribose 1-phosphate(2-) <=> beta-nicotinamide D-riboside + phosphate in the intracellular. N-Ribosylnicotinamide:orthophosphate ribosyltransferase (EC 2.4.2.1), encoded by PSE_0787 or PSE_1041.
- H2O + nicotinamide <=> NH4(+) + nicotinate in the intracellular. Nicotinamide amidohydrolase (EC 3.5.1.19), encoded by PSE_1375.
- Iminoaspartate + glycerone phosphate <=> 2 H2O + quinolinate(2-) + phosphate in the intracellular. glycerone phosphate:iminosuccinate alkyltransferase (cyclizing) (EC 2.5.1.72), encoded by PSE_1623.